Propanoyl-CoA degradation in Sagittula stellata E-37

Class: Metabolic intermediate metabolism. Proteins placed by automatic annotation (unreviewed entries).

Sub-pathway: succinyl-CoA from propanoyl-CoA
Step 1 of 3: propionyl-CoA carboxylase (EC 6.4.1.3). Genes: SSE37_08883 (A3JZK8)
  propanoyl-CoA + hydrogencarbonate + ATP = (S)-methylmalonyl-CoA + ADP + phosphate + H(+) [RHEA:23720]
